Pathway: Novobiocin biosynthesis - Paenibacillus polymyxa CR1
KEGG pathway ppol00401
Organism: Paenibacillus polymyxa CR1 (Prokaryotes > Bacteria > Bacilli > Paenibacillus)
Projected from a reference pathway through KEGG orthologs, so not all of it need apply to this organism.
Class: Metabolism > Biosynthesis of other secondary metabolites

Reactions:
L-Tyrosine <=> 3-(4-Hydroxyphenyl)pyruvate. L-Tyrosine + 2-Oxoglutarate <=> 3-(4-Hydroxyphenyl)pyruvate + L-Glutamate (R00734, EC 2.6.1.9). Catalysed by histidinol-phosphate aminotransferase: X809_30950.
Prephenate => 3-(4-Hydroxyphenyl)pyruvate. Prephenate + NAD+ <=> 3-(4-Hydroxyphenyl)pyruvate + CO2 + NADH + H+ (R01728, EC 1.3.1.12). Catalysed by prephenate dehydrogenase: X809_30945.
